Myo-inositol degradation into D-glucuronate in Saitozyma podzolica

Class: Polyol metabolism. Proteins placed by automatic annotation (unreviewed entries).

Sub-pathway: D-glucuronate from myo-inositol
Step 1 of 1: inositol oxygenase (EC 1.13.99.1). Genes: EHS25_003554 (A0A427Y7K0), EHS25_008520 (A0A427YM18), EHS25_000568 (A0A427YWQ1)
  myo-inositol + O2 = D-glucuronate + H2O + H(+) [RHEA:23696]
